Multi-process regulation > TOR (Target Of Rapamycin) signalling > protein kinase (YAK1)
Lactuca sativa, MapMan bin assignment (PLAZA 5.0)

Identifier: 27.10.3
Parent bin: Multi-process regulation > TOR (Target Of Rapamycin) signalling

Genes assigned to this bin (1):
- Lsat_1_v5_gn_9_47961
